CMP-3-deoxy-D-manno-octulosonate biosynthesis in Vibrio gigantis

Class: Nucleotide-sugar biosynthesis. Proteins placed by automatic annotation (unreviewed entries).

Sub-pathway: CMP-3-deoxy-D-manno-octulosonate from 3-deoxy-D-manno-octulosonate and CTP
Step 1 of 1: 3-deoxy-manno-octulosonate cytidylyltransferase (EC 2.7.7.38). Genes: kdsB (F4W18_17415, A0A5M9NHQ7)
  3-deoxy-alpha-D-manno-oct-2-ulosonate + CTP = CMP-3-deoxy-beta-D-manno-octulosonate + diphosphate [RHEA:23448]
